N(7)-methylguanine-tRNA biosynthesis in Dickeya chrysanthemi Ech1591

Class: tRNA modification. Proteins placed by automatic annotation (unreviewed entries).

Member: tRNA (guanine(46)-N(7))-methyltransferase (EC 2.1.1.33). Genes: trmB (Dd1591_3205, C6CHS0)
  guanosine(46) in tRNA + S-adenosyl-L-methionine = N(7)-methylguanosine(46) in tRNA + S-adenosyl-L-homocysteine [RHEA:42708]
